Valine, leucine and isoleucine biosynthesis in unclassified Prevotella (metagenomic species pangenome msp_1106)
Subsystem of Gut microbiome atlas model msp_1106, a genome-scale metabolic model of unclassified Prevotella (metagenomic species pangenome msp_1106). It holds 13 reactions.
The model file names no subsystems; reactions are grouped by the subsystem or pathway that their identifiers have in BiGG, VMH, KEGG or MetaCyc, so a group may be only a fragment of its pathway.

- NADH + CO2 + 2-Oxobutyrate ⇌ NAD + D-erythro-3-Methylmalate in the cytosol. rxn00735 (EC 1.1.1.85), no gene assigned.
- H2O + Citraconate ⇌ D-erythro-3-Methylmalate in the cytosol. rxn02751, no gene assigned.
- H2O + Acetyl-CoA + 3-Methyl-2-oxobutanoate → CoA + H+ + 2-Isopropylmalate in the cytosol. 3-Carboxy-3-hydroxy-4-methylpentanoate 3-methyl-2-oxobutanoate-lyase (EC 2.3.3.13, 4.1.3.12), no gene assigned.
- 2-Isopropylmalate ⇌ H2O + 2-Isopropylmaleate in the cytosol. 2-Isopropylmalate hydro-lyase (EC 4.2.1.33), no gene assigned.
- 3-Isopropylmalate ⇌ H2O + 2-Isopropylmaleate in the cytosol. 3-Isopropylmalate hydro-lyase (EC 4.2.1.33), no gene assigned.
- NAD + 3-Isopropylmalate ⇌ NADH + H+ + 2-isopropyl-3-oxosuccinate in the cytosol. 3-Isopropylmalate:NAD+ oxidoreductase (EC 1.1.1.85), no gene assigned.
- NADPH + H+ + 2-Oxo-3-hydroxyisovalerate → NADP + 2,3-Dihydroxy-isovalerate in the cytosol. (R)-2,3-Dihydroxy-3-methylbutanoate:NADP+ oxidoreductase (EC 1.1.1.86), no gene assigned.
- H2O + Pyruvate + Acetyl-CoA → CoA + H+ + D-Citramalate in the cytosol. rxn05109 (EC 2.3.3.-, 2.3.1.182), no gene assigned.
- D-Citramalate ⇌ H2O + Citraconate in the cytosol. (R)-2-Methylmalate hydro-lyase (EC 4.2.1.35), no gene assigned.
- Pyruvate + H+ + 2-Oxobutyrate → CO2 + 2-Aceto-2-hydroxybutanoate in the cytosol. 2-aceto-2-hydroxybutanoate synthase (EC 4.1.3.18), no gene assigned.
- 2-Aceto-2-hydroxybutanoate ⇌ (R)-3-Hydroxy-3-methyl-2-oxopentanoate in the cytosol. (S)-2-Aceto-2-hydroxybutanoate:NADP+ oxidoreductase (isomerizing) (EC 1.1.1.86, 5.4.99.3), no gene assigned.
- NADPH + H+ + (R)-3-Hydroxy-3-methyl-2-oxopentanoate → NADP + 2,3-Dihydroxy-3-methylvalerate in the cytosol. (R)-2,3-Dihydroxy-3-methylpentanoate:NADP+ oxidoreductase (EC 1.1.1.86), no gene assigned.
- 2,3-Dihydroxy-3-methylvalerate → H2O + 3MOP in the cytosol. (R)-2,3-Dihydroxy-3-methylpentanoate hydro-lyase (EC 4.2.1.9), no gene assigned.